Protein modification > glycosylation > N-linked glycosylation > dolichol-phosphate-linked oligosaccharide precursor assembly > alpha-1,3-glucosyltransferase (ALG6)
Oropetium thomaeum, MapMan bin assignment (PLAZA 5.0)

Identifier: 18.1.1.4.9
Parent bin: Protein modification > glycosylation > N-linked glycosylation > dolichol-phosphate-linked oligosaccharide precursor assembly

Genes assigned to this bin (1):
- Ot_Chr4_g01218
